Phenylalanine, tyrosine and tryptophan biosynthesis in unclassified Anaeroplasmataceae (metagenomic species pangenome msp_1890)
Subsystem of Gut microbiome atlas model msp_1890, a genome-scale metabolic model of unclassified Anaeroplasmataceae (metagenomic species pangenome msp_1890). It holds 10 reactions.
The model file names no subsystems; reactions are grouped by the subsystem or pathway that their identifiers have in BiGG, VMH, KEGG or MetaCyc, so a group may be only a fragment of its pathway.

reaction | equation | compartment | EC | gene rule | PMID
Phosphoenolpyruvate:D-erythrose-4-phosphate | H2O + Phosphoenolpyruvate + D-Erythrose4-phosphate → Phosphate + H+ + DAHP | cytosol | 2.5.1.54, 4.1.2.15 | - | -
2-Dehydro-3-deoxy-D-arabino-heptonate 7-phosphate phosphate-lyase | DAHP → Phosphate + H+ + 5-Dehydroquinate | cytosol | 4.2.3.4, 4.6.1.3 | - | -
3-Dehydroquinate hydro-lyase | 5-Dehydroquinate → H2O + 3-Dehydroshikimate | cytosol | 4.2.1.10 | - | -
Shikimate:NADP+ 5-oxidoreductase | NADP + Shikimate ⇌ NADPH + H+ + 3-Dehydroshikimate | cytosol | 1.1.1.25, 1.1.1.282 | - | -
ATP:shikimate 3-phosphotransferase | ATP + Shikimate → ADP + 3-phosphoshikimate | cytosol | 2.7.1.71 | - | -
Phosphoenolpyruvate:3-phosphoshikimate | Phosphoenolpyruvate + 3-phosphoshikimate ⇌ Phosphate + H+ + 5-O--1-Carboxyvinyl-3-phosphoshikimate | cytosol | 2.5.1.19 | - | -
5-O-(1-Carboxyvinyl)-3-phosphoshikimate phosphate-lyase | 5-O--1-Carboxyvinyl-3-phosphoshikimate → Phosphate + H+ + Chorismate | cytosol | 4.2.3.5 | - | -
Chorismate pyruvate-lyase (amino-accepting) | NH3 + Chorismate → H2O + Pyruvate + H+ + Anthranilate | cytosol | 4.1.3.27 | - | -
Chorismate pyruvate-lyase (amino-accepting) | L-Glutamine + Chorismate → Pyruvate + L-Glutamate + H+ + Anthranilate | cytosol | 4.1.3.27 | - | -
Chorismate pyruvatemutase | Chorismate → Prephenate | cytosol | 5.4.99.5 | - | -